Acetyl-CoA biosynthesis in Stackebrandtia endophytica

Class: Metabolic intermediate biosynthesis. Proteins placed by automatic annotation (unreviewed entries).

Sub-pathway: acetyl-CoA from acetate
Step 1 of 2: acetate kinase (EC 2.7.2.1). Genes: ackA (FB566_0958, A0A543AS95)
  acetate + ATP = acetyl phosphate + ADP [RHEA:11352]
Step 2 of 2: phosphate acetyltransferase (EC 2.3.1.8). Genes: FB566_0959 (A0A543AS97)
  acetyl-CoA + phosphate = acetyl phosphate + CoA [RHEA:19521]
